dTDP-L-daunosamine biosynthesis in Chrysoparadoxa australica
Subsystem of phaeogem Chrysoparadoxa australica, a genome-scale metabolic model of Chrysoparadoxa australica. It holds 3 reactions and 8 genes.

1. dTTP:alpha-D-glucose-1-phosphate thymidylyltransferase (DTDPGLUCOSEPP-RXN)
   dTTP + α-D-glucopyranose 1-phosphate + H+ -> dTDP-α-D-glucose + diphosphate  (cytosol)
   Genes: (C_australica_Contig_7292_1_1) or (C_australica_Contig_10934_1_1) or (C_australica_Contig_15745_1_1)

2. dTDPglucose 4,6-hydro-lyase (DTDPGLUCDEHYDRAT-RXN)
   dTDP-α-D-glucose -> dTDP-4-dehydro-6-deoxy-α-D-glucopyranose + H2O  (cytosol)
   Genes: (C_australica_Contig_681_9_5) or (C_australica_Contig_732_3_1) or (C_australica_Contig_805_4_1) or (C_australica_Contig_13745_1_1) or (C_australica_Contig_13745_1_1 and C_australica_Contig_805_4_1)

3. dTDP-4-dehydrorhamnose 3,5-epimerase (DTDPDEHYDRHAMEPIM-RXN)
   dTDP-4-dehydro-6-deoxy-α-D-glucopyranose -> dTDP-4-dehydro-β-L-rhamnose  (cytosol)
   Genes: (C_australica_Contig_732_3_1) or (C_australica_Contig_12573_1_1)